Pyridoxal 5'-phosphate salvage in Dacryopinax primogenitus

Class: Cofactor metabolism. Proteins placed by automatic annotation (unreviewed entries).

Other members. Genes: DACRYDRAFT_24371 (M5FSI0)
